Clusters of the STRING functional association network
Organism: Capsella rubella

Mostly uncharacterized, incl. Fantastic Four domain, and Gag-polypeptide of LTR copia-type: R0FAC9_9BRAS, R0FG58_9BRAS, R0FUC5_9BRAS, R0G8M8_9BRAS, R0GVX1_9BRAS, R0H2Z9_9BRAS, R0HBK3_9BRAS, R0HJG1_9BRAS, R0I5G4_9BRAS, R0I6I2_9BRAS, R0I9A2_9BRAS
Mixed, incl. Fantastic Four domain, and Gag-polypeptide of LTR copia-type: R0FAC9_9BRAS, R0FG58_9BRAS, R0G8M8_9BRAS, R0HJG1_9BRAS, R0I5G4_9BRAS, R0I6I2_9BRAS
Mixed, incl. Nuclear exosome targeting complex, and Virus X resistance protein-like, coiled-coil domain: R0GCQ4_9BRAS, R0GHW0_9BRAS, R0H6V8_9BRAS, R0H895_9BRAS, R0H8I5_9BRAS, R0HAP0_9BRAS, R0HCJ1_9BRAS, R0HN66_9BRAS, R0HXX9_9BRAS, R0I669_9BRAS, R0I6D5_9BRAS, R0I8J5_9BRAS, R0IAJ9_9BRAS, R0IAM5_9BRAS
Mixed, incl. Positive regulation of dephosphorylation, and Protein LAX PANICLE 2-like: R0H6V8_9BRAS, R0HCJ1_9BRAS, R0HN66_9BRAS, R0HXX9_9BRAS, R0IAJ9_9BRAS
Mixed, incl. Nuclear exosome targeting complex, and ABI family: R0GHW0_9BRAS, R0H895_9BRAS, R0H8I5_9BRAS, R0HAP0_9BRAS, R0I8J5_9BRAS, R0IAM5_9BRAS
Mixed, incl. Detection of mechanical stimulus, and NFACT, RNA-binding domain: R0EUF2_9BRAS, R0EVA6_9BRAS, R0EWI2_9BRAS, R0EX19_9BRAS, R0F8E8_9BRAS, R0G9U4_9BRAS, R0GXD0_9BRAS, R0H7U5_9BRAS, R0HQG8_9BRAS, R0HVL8_9BRAS, R0HZL5_9BRAS, R0I6X0_9BRAS, R0IHD9_9BRAS, R0IJI1_9BRAS
Detection of mechanical stimulus, and NFACT, RNA-binding domain: R0GXD0_9BRAS, R0H7U5_9BRAS, R0HVL8_9BRAS, R0I6X0_9BRAS, R0IJI1_9BRAS
Mixed, incl. Polyubiquitin modification-dependent protein binding, and Casparian strip membrane protein domain: R0EUF2_9BRAS, R0EWI2_9BRAS, R0F8E8_9BRAS, R0HZL5_9BRAS, R0IHD9_9BRAS
Mixed, incl. Maintenance of meiotic sister chromatid cohesion, and Protein Patronus: R0FJ51_9BRAS, R0FRA3_9BRAS, R0FTF8_9BRAS, R0G7G5_9BRAS, R0GH03_9BRAS, R0GLK7_9BRAS, R0GP42_9BRAS, R0H869_9BRAS, R0HCM2_9BRAS, R0I1S2_9BRAS, R0I7B3_9BRAS, R0I7R8_9BRAS, R0ISP3_9BRAS
Maintenance of meiotic sister chromatid cohesion: R0FJ51_9BRAS, R0FRA3_9BRAS, R0G7G5_9BRAS, R0HCM2_9BRAS, R0I1S2_9BRAS
Mixed, incl. Phospholipase-like, and MATH domain: R0FTF8_9BRAS, R0GH03_9BRAS, R0H869_9BRAS, R0I7B3_9BRAS, R0I7R8_9BRAS, R0ISP3_9BRAS
Positive regulation of cell population proliferation, and A Receptor for Ubiquitination Targets: R0EW97_9BRAS, R0EX36_9BRAS, R0EY68_9BRAS, R0EZU5_9BRAS, R0EZV4_9BRAS, R0F0D5_9BRAS, R0F1U5_9BRAS, R0F9Y3_9BRAS, R0FFM9_9BRAS, R0FUD0_9BRAS, R0FVM9_9BRAS, R0FZP6_9BRAS, R0G061_9BRAS, R0G1E7_9BRAS, R0G8Q2_9BRAS, R0G9C9_9BRAS, R0G9G6_9BRAS, R0GA16_9BRAS, R0GE81_9BRAS, R0GES5_9BRAS, R0GEV7_9BRAS, R0GGX3_9BRAS, R0GN98_9BRAS, R0GPQ4_9BRAS, R0GR28_9BRAS, R0GR88_9BRAS, R0GVJ5_9BRAS, R0GWK6_9BRAS, R0GX29_9BRAS, R0H1E0_9BRAS, R0H8B6_9BRAS, R0HPB1_9BRAS, R0HQW2_9BRAS, R0HS93_9BRAS, R0HT82_9BRAS, R0HT85_9BRAS, R0HTC5_9BRAS, R0HU36_9BRAS, R0HUF1_9BRAS, R0HXC7_9BRAS, R0I2E2_9BRAS, R0I2J0_9BRAS, R0I2N0_9BRAS, R0I371_9BRAS, R0I5Z7_9BRAS, R0IAQ0_9BRAS, R0IEI5_9BRAS
Mixed, incl. tRNA 3-terminal CCA addition, and Mitochondrial RNA catabolic process: R0FQC9_9BRAS, R0GEH0_9BRAS, R0GVM1_9BRAS, R0GWC7_9BRAS, R0H4K8_9BRAS, R0H6E8_9BRAS, R0H7F2_9BRAS, R0HFF9_9BRAS, R0HIY8_9BRAS, R0I4E4_9BRAS, R0IRZ2_9BRAS
Mixed, incl. Leucine Rich Repeat, and Kelch motif: R0EW97_9BRAS, R0EX36_9BRAS, R0EY68_9BRAS, R0EZU5_9BRAS, R0EZV4_9BRAS, R0F0D5_9BRAS, R0F1U5_9BRAS, R0F9Y3_9BRAS, R0FFM9_9BRAS, R0FUD0_9BRAS, R0FVM9_9BRAS, R0FZP6_9BRAS, R0G1E7_9BRAS, R0G9C9_9BRAS, R0G9G6_9BRAS, R0GA16_9BRAS, R0GE81_9BRAS, R0GES5_9BRAS, R0GEV7_9BRAS, R0GGX3_9BRAS, R0GN98_9BRAS, R0GPQ4_9BRAS, R0GR28_9BRAS, R0GR88_9BRAS, R0GVJ5_9BRAS, R0GWK6_9BRAS, R0GX29_9BRAS, R0H1E0_9BRAS, R0H8B6_9BRAS, R0HPB1_9BRAS, R0HQW2_9BRAS, R0HT82_9BRAS, R0HT85_9BRAS, R0HTC5_9BRAS, R0HU36_9BRAS, R0HUF1_9BRAS, R0I2J0_9BRAS, R0I2N0_9BRAS, R0I371_9BRAS, R0I5Z7_9BRAS, R0IAQ0_9BRAS, R0IEI5_9BRAS
Mostly uncharacterized, incl. Kelch motif, and Yif1 family: R0EW97_9BRAS, R0EY68_9BRAS, R0F0D5_9BRAS, R0F1U5_9BRAS, R0F9Y3_9BRAS, R0FFM9_9BRAS, R0FUD0_9BRAS, R0FZP6_9BRAS, R0G9C9_9BRAS, R0GA16_9BRAS, R0GE81_9BRAS, R0GES5_9BRAS, R0GEV7_9BRAS, R0GN98_9BRAS, R0GPQ4_9BRAS, R0GR28_9BRAS, R0GR88_9BRAS, R0GWK6_9BRAS, R0GX29_9BRAS, R0H1E0_9BRAS, R0H8B6_9BRAS, R0HPB1_9BRAS, R0HQW2_9BRAS, R0HU36_9BRAS, R0HUF1_9BRAS, R0I2J0_9BRAS, R0I2N0_9BRAS, R0I371_9BRAS, R0I5Z7_9BRAS, R0IAQ0_9BRAS, R0IEI5_9BRAS
tRNA 3-terminal CCA addition, and Mitochondrial RNA catabolic process: R0GVM1_9BRAS, R0H7F2_9BRAS, R0HFF9_9BRAS, R0HIY8_9BRAS, R0I4E4_9BRAS, R0IRZ2_9BRAS
Mixed, incl. Yif1 family, and F-box associated domain: R0EW97_9BRAS, R0EY68_9BRAS, R0F0D5_9BRAS, R0F1U5_9BRAS, R0FFM9_9BRAS, R0G9C9_9BRAS, R0GA16_9BRAS, R0GE81_9BRAS, R0GES5_9BRAS, R0GEV7_9BRAS, R0GPQ4_9BRAS, R0GR28_9BRAS, R0GR88_9BRAS, R0GX29_9BRAS, R0H1E0_9BRAS, R0H8B6_9BRAS, R0HPB1_9BRAS, R0HQW2_9BRAS, R0HU36_9BRAS, R0HUF1_9BRAS, R0I2J0_9BRAS, R0I2N0_9BRAS, R0I371_9BRAS, R0I5Z7_9BRAS, R0IAQ0_9BRAS
Mostly uncharacterized, incl. Yif1 family, and Thioredoxin peroxidase activity: R0EY68_9BRAS, R0F1U5_9BRAS, R0FFM9_9BRAS, R0G9C9_9BRAS, R0GE81_9BRAS, R0GEV7_9BRAS, R0GPQ4_9BRAS, R0GR28_9BRAS, R0GR88_9BRAS, R0GX29_9BRAS, R0H8B6_9BRAS, R0HU36_9BRAS, R0I2J0_9BRAS, R0I2N0_9BRAS, R0I5Z7_9BRAS, R0IAQ0_9BRAS
Mostly uncharacterized, incl. Yif1 family, and Thioredoxin peroxidase activity: R0EY68_9BRAS, R0FFM9_9BRAS, R0G9C9_9BRAS, R0GEV7_9BRAS, R0GPQ4_9BRAS, R0GR28_9BRAS, R0GR88_9BRAS, R0GX29_9BRAS, R0H8B6_9BRAS, R0I2N0_9BRAS, R0IAQ0_9BRAS
Mixed, incl. Yif1 family, and Thioredoxin peroxidase activity: R0FFM9_9BRAS, R0G9C9_9BRAS, R0GEV7_9BRAS, R0GR28_9BRAS, R0GR88_9BRAS, R0GX29_9BRAS
Mixed, incl. Clathrin coat assembly, and Leucine-rich repeat, cysteine-containing subtype: R0EY68_9BRAS, R0GPQ4_9BRAS, R0H8B6_9BRAS, R0I2N0_9BRAS, R0IAQ0_9BRAS
Kelch motif, and F-box associated domain: R0F1U5_9BRAS, R0GE81_9BRAS, R0HU36_9BRAS, R0I2J0_9BRAS, R0I5Z7_9BRAS
Zinc efflux and compartmentalization by the SLC30 family, and Galactose oxidase/kelch, beta-propeller: R0EW97_9BRAS, R0F0D5_9BRAS, R0H1E0_9BRAS, R0HPB1_9BRAS, R0I371_9BRAS
Mixed, incl. Glycosyl-transferase family 4, and Development/cell death domain: R0EX36_9BRAS, R0FVM9_9BRAS, R0G9G6_9BRAS, R0GGX3_9BRAS, R0HT82_9BRAS
Mostly uncharacterized, incl. Protein BPS1, chloroplastic, and Tissue homeostasis: 6J23.7, R0EV21_9BRAS, R0F149_9BRAS, R0FS42_9BRAS, R0FTA7_9BRAS, R0G9V7_9BRAS, R0GAD8_9BRAS, R0GUR4_9BRAS, R0H5T5_9BRAS, R0HB45_9BRAS, R0HEF5_9BRAS, R0HG73_9BRAS, R0I5A5_9BRAS, R0IAW6_9BRAS, R0ID66_9BRAS, R0IQN5_9BRAS
Mixed, incl. Adenylate cyclase activity, and Peptidase S8, subtilisin, His-active site: R0HB45_9BRAS, R0HEF5_9BRAS, R0HG73_9BRAS, R0I5A5_9BRAS, R0IAW6_9BRAS
Mixed, incl. Tissue homeostasis, and Protein BPS1, chloroplastic: 6J23.7, R0F149_9BRAS, R0G9V7_9BRAS, R0GAD8_9BRAS, R0H5T5_9BRAS, R0ID66_9BRAS
Probable RNA and SrmB- binding site of polymerase A, and Strictosidine synthase: R0FQC9_9BRAS, R0GEH0_9BRAS, R0GWC7_9BRAS, R0H4K8_9BRAS, R0H6E8_9BRAS
Mixed, incl. Protein BPS1, chloroplastic, and Conserved mid region of cactin: R0EWP6_9BRAS, R0F9Y9_9BRAS, R0FT06_9BRAS, R0G048_9BRAS, R0GDG8_9BRAS, R0GJG9_9BRAS, R0GKJ4_9BRAS, R0GNW5_9BRAS, R0GPU8_9BRAS, R0GS44_9BRAS, R0GTH5_9BRAS, R0H0N9_9BRAS, R0HI41_9BRAS, R0HJY8_9BRAS, R0HMQ9_9BRAS, R0HN71_9BRAS, R0HQW3_9BRAS, R0HR14_9BRAS, R0HRQ8_9BRAS, R0HTM3_9BRAS, R0HWS5_9BRAS, R0HX84_9BRAS, R0I230_9BRAS, R0I3X3_9BRAS, R0I598_9BRAS, R0IFQ6_9BRAS, R0IRD6_9BRAS
Mixed, incl. Protein BPS1, chloroplastic, and EFG, domain V: R0EWP6_9BRAS, R0F9Y9_9BRAS, R0FT06_9BRAS, R0G048_9BRAS, R0GDG8_9BRAS, R0GJG9_9BRAS, R0GKJ4_9BRAS, R0GNW5_9BRAS, R0GPU8_9BRAS, R0GS44_9BRAS, R0GTH5_9BRAS, R0H0N9_9BRAS, R0HMQ9_9BRAS, R0HN71_9BRAS, R0HQW3_9BRAS, R0HR14_9BRAS, R0HRQ8_9BRAS, R0HTM3_9BRAS, R0HX84_9BRAS, R0I230_9BRAS, R0I3X3_9BRAS, R0I598_9BRAS
Mixed, incl. Protein BPS1, chloroplastic, and SecA motor DEAD: R0F9Y9_9BRAS, R0FT06_9BRAS, R0G048_9BRAS, R0GJG9_9BRAS, R0GKJ4_9BRAS, R0GNW5_9BRAS, R0GPU8_9BRAS, R0GS44_9BRAS, R0GTH5_9BRAS, R0H0N9_9BRAS, R0HMQ9_9BRAS, R0HQW3_9BRAS, R0HR14_9BRAS, R0HRQ8_9BRAS, R0HTM3_9BRAS, R0I230_9BRAS, R0I3X3_9BRAS
Mixed, incl. Protein BPS1, chloroplastic, and CCR4-NOT transcription complex subunit 7/8/Pop2: R0F9Y9_9BRAS, R0FT06_9BRAS, R0G048_9BRAS, R0GJG9_9BRAS, R0GKJ4_9BRAS, R0GPU8_9BRAS, R0HMQ9_9BRAS, R0HQW3_9BRAS, R0HR14_9BRAS, R0I3X3_9BRAS
Mixed, incl. CCR4-NOT transcription complex subunit 7/8/Pop2, and Protein BPS1, chloroplastic: R0F9Y9_9BRAS, R0HMQ9_9BRAS, R0HQW3_9BRAS, R0HR14_9BRAS, R0I3X3_9BRAS
Mixed, incl. EFG, domain V, and Copper chaperone SCO1/SenC: R0EWP6_9BRAS, R0GDG8_9BRAS, R0HN71_9BRAS, R0HX84_9BRAS, R0I598_9BRAS
Mixed, incl. Conserved mid region of cactin, and Ribosomal L18 of archaea, bacteria, mitoch. and chloroplast: R0HI41_9BRAS, R0HJY8_9BRAS, R0HWS5_9BRAS, R0IFQ6_9BRAS, R0IRD6_9BRAS
Mixed, incl. Protein of unknown function DUF688, and Serine carboxypeptidases, histidine active site: R0G0Y5_9BRAS, R0HP71_9BRAS, R0HQ07_9BRAS, R0HTW3_9BRAS, R0I0E6_9BRAS
Mixed, incl. UspA, and Citric acid cycle (TCA cycle): R0EU68_9BRAS, R0F5B2_9BRAS, R0G0B7_9BRAS, R0G1Z5_9BRAS, R0GQ79_9BRAS
Mixed, incl. VQ motif, and Protein of unknown function DUF1223: R0EUS7_9BRAS, R0F698_9BRAS, R0F9J0_9BRAS, R0FKX2_9BRAS, R0FR05_9BRAS, R0FS37_9BRAS, R0FTZ4_9BRAS, R0FWZ6_9BRAS, R0FY86_9BRAS, R0FZ08_9BRAS, R0FZM4_9BRAS, R0G1H2_9BRAS, R0G1K7_9BRAS, R0G7E8_9BRAS, R0GAK1_9BRAS, R0GB25_9BRAS, R0GBY0_9BRAS, R0GD56_9BRAS, R0GH20_9BRAS, R0GH39_9BRAS, R0GHN1_9BRAS, R0GIZ7_9BRAS, R0GJI1_9BRAS, R0GKP5_9BRAS, R0GL03_9BRAS, R0GN37_9BRAS, R0GNB1_9BRAS, R0GNU2_9BRAS, R0GP84_9BRAS, R0GR66_9BRAS, R0GRN5_9BRAS, R0GTB4_9BRAS, R0GTB7_9BRAS, R0GWX2_9BRAS, R0GXS4_9BRAS, R0GYU1_9BRAS, R0H0T6_9BRAS, R0H1G8_9BRAS, R0H1V6_9BRAS, R0H7C0_9BRAS, R0HAD4_9BRAS, R0HFA8_9BRAS, R0HI34_9BRAS, R0HKW4_9BRAS, R0HQL9_9BRAS, R0HTD4_9BRAS, R0HVI8_9BRAS, R0I4B6_9BRAS, R0I4L5_9BRAS, R0I7J3_9BRAS, R0I9Y4_9BRAS, R0IB71_9BRAS, R0IF45_9BRAS, R0IL65_9BRAS, R0IND1_9BRAS
VQ motif, and Protein of unknown function DUF1223: R0F698_9BRAS, R0F9J0_9BRAS, R0FKX2_9BRAS, R0FR05_9BRAS, R0FS37_9BRAS, R0FZ08_9BRAS, R0FZM4_9BRAS, R0G1H2_9BRAS, R0G1K7_9BRAS, R0G7E8_9BRAS, R0GAK1_9BRAS, R0GBY0_9BRAS, R0GD56_9BRAS, R0GH39_9BRAS, R0GIZ7_9BRAS, R0GJI1_9BRAS, R0GKP5_9BRAS, R0GL03_9BRAS, R0GN37_9BRAS, R0GNB1_9BRAS, R0GNU2_9BRAS, R0GP84_9BRAS, R0GR66_9BRAS, R0GRN5_9BRAS, R0GTB4_9BRAS, R0GWX2_9BRAS, R0GXS4_9BRAS, R0H0T6_9BRAS, R0H1G8_9BRAS, R0H1V6_9BRAS, R0HAD4_9BRAS, R0HFA8_9BRAS, R0HI34_9BRAS, R0HKW4_9BRAS, R0HQL9_9BRAS, R0HTD4_9BRAS, R0HVI8_9BRAS, R0I4B6_9BRAS, R0I4L5_9BRAS, R0I7J3_9BRAS, R0I9Y4_9BRAS, R0IB71_9BRAS, R0IF45_9BRAS, R0IL65_9BRAS
VQ motif: R0F698_9BRAS, R0F9J0_9BRAS, R0FKX2_9BRAS, R0FR05_9BRAS, R0FS37_9BRAS, R0FZ08_9BRAS, R0FZM4_9BRAS, R0G1H2_9BRAS, R0G1K7_9BRAS, R0G7E8_9BRAS, R0GAK1_9BRAS, R0GIZ7_9BRAS, R0GJI1_9BRAS, R0GL03_9BRAS, R0GNB1_9BRAS, R0GNU2_9BRAS, R0GR66_9BRAS, R0GRN5_9BRAS, R0HAD4_9BRAS, R0HI34_9BRAS, R0HKW4_9BRAS, R0HQL9_9BRAS, R0HTD4_9BRAS, R0HVI8_9BRAS, R0I4B6_9BRAS, R0I4L5_9BRAS, R0I7J3_9BRAS, R0I9Y4_9BRAS, R0IB71_9BRAS, R0IF45_9BRAS, R0IL65_9BRAS
